Organism: Pseudocercospora fijiensis CIRAD86. Proteins placed by automatic annotation (unreviewed entries).

Other members. Genes: MYCFIDRAFT_50261 (M3AXR6)

Pathway: S-adenosylmethioninamine biosynthesis (amine and polyamine biosynthesis) in Pseudocercospora fijiensis CIRAD86.
